# Citrate cycle (TCA cycle) - Lactococcus protaetiae
KEGG pathway lack00020
Organism: Lactococcus protaetiae (Prokaryotes > Bacteria > Bacilli > Lactococcus)
Projected from a reference pathway through KEGG orthologs, so not all of it need apply to this organism.
Class: Metabolism > Carbohydrate metabolism

The citrate cycle (TCA cycle, Krebs cycle) is an important aerobic pathway for the final steps of the oxidation of carbohydrates and fatty acids. The cycle starts with acetyl-CoA, the activated form of acetate, derived from glycolysis and pyruvate oxidation for carbohydrates and from beta oxidation of fatty acids. The two-carbon acetyl group in acetyl-CoA is transferred to the four-carbon compound of oxaloacetate to form the six-carbon compound of citrate. In a series of reactions two carbons in citrate are oxidized to CO2 and the reaction pathway supplies NADH for use in the oxidative phosphorylation and other metabolic processes. The pathway also supplies important precursor metabolites including 2-oxoglutarate. At the end of the cycle the remaining four-carbon part is transformed back to oxaloacetate. According to the genome sequence data, many organisms seem to lack genes for the full cycle, but contain genes for specific segments.

Pyruvate oxidation, pyruvate => acetyl-CoA (module M00307, complete in this genome)
(1) Pyruvate + Thiamin diphosphate => 2-(alpha-Hydroxyethyl)thiamine diphosphate. Pyruvate + Thiamin diphosphate <=> 2-(alpha-Hydroxyethyl)thiamine diphosphate + CO2 (R00014, EC 1.2.4.1). Catalysed by pyruvate dehydrogenase E1 component subunit alpha: FLP15_02710; pyruvate dehydrogenase E1 component subunit beta: FLP15_02705.
(2) 2-(alpha-Hydroxyethyl)thiamine diphosphate + Enzyme N6-(lipoyl)lysine <=> [Dihydrolipoyllysine-residue acetyltransferase] S-acetyldihydrolipoyllysine + Thiamin diphosphate (R03270, EC 1.2.4.1). Catalysed by pyruvate dehydrogenase E1 component subunit alpha: FLP15_02710; pyruvate dehydrogenase E1 component subunit beta: FLP15_02705.
(3) [Dihydrolipoyllysine-residue acetyltransferase] S-acetyldihydrolipoyllysine <=> Acetyl-CoA + Enzyme N6-(dihydrolipoyl)lysine. Acetyl-CoA + Enzyme N6-(dihydrolipoyl)lysine <=> CoA + [Dihydrolipoyllysine-residue acetyltransferase] S-acetyldihydrolipoyllysine (R02569, EC 2.3.1.12). Catalysed by pyruvate dehydrogenase E2 component (dihydrolipoyllysine-residue acetyltransferase): FLP15_02700.
  Alternative to steps 1-3: Pyruvate => Acetyl-CoA. Pyruvate + CoA + NAD+ <=> Acetyl-CoA + CO2 + NADH + H+ (R00209, EC 1.2.1.104). Catalysed by pyruvate dehydrogenase E1 component subunit alpha: FLP15_02710; pyruvate dehydrogenase E1 component subunit beta: FLP15_02705; dihydrolipoyl dehydrogenase: lpdA (FLP15_02695); pyruvate dehydrogenase E2 component (dihydrolipoyllysine-residue acetyltransferase): FLP15_02700. Alternatively: 2 Reduced ferredoxin + Acetyl-CoA + CO2 + 2 H+ <=> 2 Oxidized ferredoxin + Pyruvate + CoA (R01196, EC 1.2.7.1). Catalysed by pyruvate-ferredoxin/flavodoxin oxidoreductase: nifJ (FLP15_05020). Alternatively: Pyruvate + CoA + Oxidized flavodoxin <=> Acetyl-CoA + CO2 + Reduced flavodoxin (R10866, EC 1.2.8.1). Catalysed by pyruvate-ferredoxin/flavodoxin oxidoreductase: nifJ.
(4) Enzyme N6-(dihydrolipoyl)lysine <=> Enzyme N6-(lipoyl)lysine. Enzyme N6-(dihydrolipoyl)lysine + NAD+ <=> Enzyme N6-(lipoyl)lysine + NADH + H+ (R07618, EC 1.8.1.4). Catalysed by dihydrolipoyl dehydrogenase: lpdA.

Further reactions
  Acetyl-CoA + Oxaloacetate <=> Citrate. Citrate + CoA <=> Acetyl-CoA + H2O + Oxaloacetate (R00351, EC 2.3.3.5). Catalysed by 2-methylcitrate synthase: FLP15_06170.
  Fumarate <=> (S)-Malate. (S)-Malate <=> Fumarate + H2O (R01082, EC 4.2.1.2). Catalysed by fumarate hydratase, class II: FLP15_06365.

Modules complete in this genome
  Pyruvate oxidation, pyruvate => acetyl-CoA (M00307)
